MapMan bin: Photosynthesis > photophosphorylation > photosystem II > photosynthetic acclimation > regulatory phosphorylation
Species: Setaria italica
Database: MapMan bin assignment (PLAZA 5.0)
Identifier: 1.1.1.5.1
Parent bin: Photosynthesis > photophosphorylation > photosystem II > photosynthetic acclimation
Child terms with annotated genes: Photosynthesis > photophosphorylation > photosystem II > photosynthetic acclimation > regulatory phosphorylation > protein kinase (STN7) (1); Photosynthesis > photophosphorylation > photosystem II > photosynthetic acclimation > regulatory phosphorylation > protein kinase (STN8) (1); Photosynthesis > photophosphorylation > photosystem II > photosynthetic acclimation > regulatory phosphorylation > phosphatase (PPH1/TAP38) (1); Photosynthesis > photophosphorylation > photosystem II > photosynthetic acclimation > regulatory phosphorylation > phosphatase (PBCP) (1)

Photosynthesis > photophosphorylation > photosystem II > photosynthetic acclimation > regulatory phosphorylation > protein kinase (STN7) (1):
- Seita.3G158600

Photosynthesis > photophosphorylation > photosystem II > photosynthetic acclimation > regulatory phosphorylation > protein kinase (STN8) (1):
Seita.3G203200

Photosynthesis > photophosphorylation > photosystem II > photosynthetic acclimation > regulatory phosphorylation > phosphatase (PPH1/TAP38) (1):
Seita.5G195800

Photosynthesis > photophosphorylation > photosystem II > photosynthetic acclimation > regulatory phosphorylation > phosphatase (PBCP) (1):
Seita.5G114700
